Toxoplasmosis - Macaca nemestrina (pig-tailed macaque)
KEGG pathway mni05145
Organism: Macaca nemestrina (pig-tailed macaque) (Eukaryotes > Animals > Mammals > Primates)
Projected from a reference pathway through KEGG orthologs, so not all of it need apply to this organism.
Class: Human Diseases > Infectious disease: parasitic

Interactions and regulation (reference wiring, genes placed by orthology)
- Key: -> activation, -| inhibition, => induced expression, =| repressed expression, --- binding, -+- dissociation, ..> indirect effect, -/- lost interaction, ... state change.
- IFNG --- IFNGR1/IFNGR2
- IFNGR1/IFNGR2 --- JAK1/JAK2
- JAK1/JAK2 -> STAT1 (phosphorylation)
- STAT1 -> CIITA
- STAT1 => IRGM; NOS2
- CIITA => 105467354 [MHC2] group (105467354 [MHC2], 105467356 [MHC2], 105467357 [MHC2], 105467361 [MHC2], 105470432 [MHC2], 105470433 [MHC2], 105474413 [MHC2], 105474415 [MHC2], 105474416 [MHC2], 105474417 [MHC2], 105474426 [MHC2], 105474428 [MHC2], 105474430 [MHC2], 105474433 [MHC2], 105474435 [MHC2], 105474436 [MHC2], 105474570 [MHC2])
- LY96 --- TLR4
- TLR4 -> MYD88
- MYD88 -> IRAK1/IRAK4
- IRAK1/IRAK4 -> TRAF6
- TRAF6 -> the complex of TAB1/TAB2 + MAP3K7
- SOCS1 -| JAK1/JAK2 (binding/association)
- LAMC1 group (LAMC1, LAMB1, LAMA2, LAMA1, LAMA3, LAMA5, LAMA4, LAMB2, LAMB3, LAMB4, LAMC2, LAMC3) --- ITGA6/ITGB1
- HSPA8 group (HSPA8, HSPA1L, HSPA1B, HSPA6, 105498547 [HSPA1_6_8]) --- TLR2
- TLR2 -> MYD88
- MAP3K7 -> MAP2K3/MAP2K6; CHUK/IKBKB/105471007 [IKBKG] (phosphorylation)
- MAP3K7 -> MAPK10/MAPK9/MAPK8; MAPK1/MAPK3 (phosphorylation, indirect effect)
- MAP2K3/MAP2K6 -> MAPK14 group (MAPK14, MAPK13, MAPK11, MAPK12) (phosphorylation)
- CHUK/IKBKB/105471007 [IKBKG] phosphorylates NFKBIA/NFKBIB
- NFKBIA/NFKBIB -+- NFKB1/RELA
- NFKB1/RELA => NOS2; IL12A/IL12B; TNF; BCL2/BCL2L1; BIRC2 group (BIRC2, BIRC3, XIAP, BIRC7)
- BIRC2 group -| CASP9; CASP3/105492342 [CASP3]
- CASP9 -> CASP3/105492342 [CASP3]
- TNF --- TNFRSF1A
- TNFRSF1A -> CASP8 (indirect effect)
- CASP8 -> CASP3/105492342 [CASP3]
- CD40LG --- CD40
- CD40 => IL12A/IL12B (indirect effect)
- GNAI1 group (GNAI1, GNAI3, GNAI2, GNAO1) -> PIK3CG/PIK3R6/PIK3R5 (indirect effect)
- PIK3CG/PIK3R6/PIK3R5 -> PDPK1 via Phosphatidylinositol-3,4,5-trisphosphate
- PDPK1 -> AKT3/AKT1/AKT2 (phosphorylation)
- AKT3/AKT1/AKT2 -| BAD (phosphorylation)
- CYCS group (CYCS, 105477037 [CYC], 105477715 [CYC], 105485043 [CYC], 105486922 [CYC], 105487609 [CYC], 105491771 [CYC], 105495023 [CYC], 105495842 [CYC], 105497820 [CYC], 112428088 [CYC]) -> CASP9
- PPIF -> CCR5
- CCR5 -> GNAI1 group
- GNAI1 group => IL12A/IL12B (indirect effect)
- ALOX5 is linked to Lipoxin A4 (relation type not given)
- IL10 --- IL10RA/IL10RB
- IL10RA/IL10RB --- JAK1/TYK2
- JAK1/TYK2 -> STAT3 (phosphorylation)
- STAT3 =| IL12A/IL12B (indirect effect)

Genes
- ALOX5 (105486634): arachidonate 5-lipoxygenase [K00461; EC 1.13.11.34]
- BAD (105469512): bcl2-associated agonist of cell death [K02158]
- BCL2 (105477002): apoptosis regulator Bcl-2 [K02161]
- CASP3 (105466747): LOW QUALITY PROTEIN: caspase-3 [K02187; EC 3.4.22.56]
- 105492342: caspase-3-like isoform X1 [K02187; EC 3.4.22.56]
- NFKB1 (105486337): nuclear factor NF-kappa-B p105 subunit isoform X3 [K02580]
- NFKBIB (105495392): NF-kappa-B inhibitor beta isoform X1 [K02581]
- TNF (105497642): tumor necrosis factor isoform X2 [K03156]
- TNFRSF1A (105484176): tumor necrosis factor receptor superfamily member 1A [K03158]
- CD40 (105496469): tumor necrosis factor receptor superfamily member 5 [K03160]
- CD40LG (105481370): tumor necrosis factor ligand superfamily member 5 [K03161]
- TRAF6 (105471571): TNF receptor-associated factor 6 [K03175; EC 2.3.2.27]
- HSPA8 (105476325): heat shock cognate 71 kDa protein [K03283]
- HSPA1L (105497606): heat shock 70 kDa protein 1-like [K03283]
- HSPA1B (105497607): heat shock 70 kDa protein 1 isoform X1 [K03283]
- HSPA6 (105498221): LOW QUALITY PROTEIN: heat shock 70 kDa protein 6 [K03283]
- 105498547: LOW QUALITY PROTEIN: heat shock cognate 71 kDa protein-like [K03283]
- CCR5 (105480352): C-C chemokine receptor type 5 [K04180]
- MAPK1 (105480656): LOW QUALITY PROTEIN: mitogen-activated protein kinase 1 [K04371; EC 2.7.11.24]
- MAPK3 (105482882): mitogen-activated protein kinase 3 [K04371; EC 2.7.11.24]
- CASP8 (105468105): caspase-8 isoform X1 [K04398; EC 3.4.22.61]
- CASP9 (105473212): caspase-9 [K04399; EC 3.4.22.62]
- TAB1 (105464421): TAK1-binding protein 1 [K04403]
- TAB2 (105489001): TGF-beta-activated kinase 1 and MAP3K7-binding protein 2 isoform X1 [K04404]
- MAP3K7 (105496641): mitogen-activated protein kinase kinase kinase 7 isoform X1 [K04427; EC 2.7.11.25]
- MAP2K3 (105493311): dual specificity mitogen-activated protein kinase kinase 3 isoform X1 [K04432; EC 2.7.12.2]
- MAP2K6 (105469063): dual specificity mitogen-activated protein kinase kinase 6 isoform X1 [K04433; EC 2.7.12.2]
- MAPK10 (105479668): mitogen-activated protein kinase 10 isoform X1 [K04440; EC 2.7.11.24]
- MAPK9 (105484084): mitogen-activated protein kinase 9 [K04440; EC 2.7.11.24]
- MAPK8 (105486663): mitogen-activated protein kinase 8 isoform X1 [K04440; EC 2.7.11.24]
- MAPK14 (105474512): mitogen-activated protein kinase 14 isoform X1 [K04441; EC 2.7.11.24]
- MAPK13 (105474514): mitogen-activated protein kinase 13 isoform X1 [K04441; EC 2.7.11.24]
- MAPK11 (105489757): mitogen-activated protein kinase 11 [K04441; EC 2.7.11.24]
- MAPK12 (105489758): mitogen-activated protein kinase 12 isoform X1 [K04441; EC 2.7.11.24]
- JAK2 (105491847): tyrosine-protein kinase JAK2 isoform X1 [K04447; EC 2.7.10.2]
- AKT3 (105474669): RAC-gamma serine/threonine-protein kinase isoform X1 [K04456; EC 2.7.11.1]
- AKT1 (105489842): RAC-alpha serine/threonine-protein kinase [K04456; EC 2.7.11.1]
- AKT2 (105495343): RAC-beta serine/threonine-protein kinase isoform X1 [K04456; EC 2.7.11.1]
- CHUK (105478402): inhibitor of nuclear factor kappa-B kinase subunit alpha isoform X1 [K04467; EC 2.7.11.10]
- GNAO1 (105494072): guanine nucleotide-binding protein G(o) subunit alpha isoform X1 [K04534]
- BCL2L1 (105496162): bcl-2-like protein 1 isoform X1 [K04570]
- GNAI1 (105475385): guanine nucleotide-binding protein G(i) subunit alpha-1 isoform X1 [K04630]
- GNAI3 (105479273): LOW QUALITY PROTEIN: guanine nucleotide-binding protein G(k) subunit alpha [K04630]
- GNAI2 (105480474): guanine nucleotide-binding protein G(i) subunit alpha-2 isoform X1 [K04630]
- IFNG (105473416): interferon gamma isoform X1 [K04687]
- STAT3 (105472413): signal transducer and activator of transcription 3 [K04692]
- SOCS1 (105467765): suppressor of cytokine signaling 1 [K04694]
- XIAP (105468434): E3 ubiquitin-protein ligase XIAP [K04725; EC 2.3.2.27]
- MYD88 (105480196): myeloid differentiation primary response protein MyD88 [K04729]
- IRAK1 (105467308): interleukin-1 receptor-associated kinase 1 [K04730; EC 2.7.11.1]
- IRAK4 (105470108): interleukin-1 receptor-associated kinase 4 isoform X1 [K04733; EC 2.7.11.1]
- NFKBIA (105477978): NF-kappa-B inhibitor alpha [K04734]
- RELA (105469585): transcription factor p65 isoform X1 [K04735]
- IFNGR1 (105465687): interferon gamma receptor 1 [K05132]
- IFNGR2 (105472941): interferon gamma receptor 2 [K05133]
- IL10RA (105476423): interleukin 10 receptor alpha [K05134]
- IL10RB (105472706): interleukin 10 receptor beta [K05135]
- LY96 (105483574): lymphocyte antigen 96 [K05400]
- IL12A (105488536): interleukin-12 subunit alpha [K05406]
- IL12B (105482347): interleukin-12 subunit beta [K05425]
- IL10 (105484849): interleukin-10 precursor [K05443]
- LAMC1 (105484563): laminin subunit gamma-1 isoform X1 [K05635]
- LAMB1 (105475300): laminin subunit beta-1 [K05636]
- LAMA2 (105465590): laminin subunit alpha-2 isoform X1 [K05637]
- LAMA1 (105478856): laminin subunit alpha-1 isoform X2 [K05637]
- ITGB1 (105479922): integrin beta-1 isoform X1 [K05719]
- LAMA3 (105465071): laminin subunit alpha-3 isoform X1 [K06240]
- LAMA5 (105470533): laminin subunit alpha-5 [K06240]
- LAMA4 (105499731): laminin subunit alpha-4 isoform X1 [K06241]
- LAMB2 (105480428): laminin subunit beta-2 [K06243]
- LAMB3 (105484900): laminin subunit beta-3 [K06244]
- LAMB4 (105475298): laminin subunit beta-4 isoform X1 [K06245]
- LAMC2 (105484564): laminin subunit gamma-2 isoform X1 [K06246]
- LAMC3 (105464043): LOW QUALITY PROTEIN: laminin subunit gamma-3 [K06247]
- PDPK1 (105485792): 3-phosphoinositide-dependent protein kinase 1 isoform X3 [K06276; EC 2.7.11.1]
- ITGA6 (105483230): integrin alpha-6 isoform X1 [K06485]
- 105467354: HLA class II histocompatibility antigen, DRB1-9 beta chain precursor [K06752]
- 105467356: HLA class II histocompatibility antigen, DRB1-11 beta chain precursor [K06752]
- 105467357: mamu class II histocompatibility antigen, DR alpha chain precursor [K06752]
- 105467361: HLA class II histocompatibility antigen, DRB1-1 beta chain-like [K06752]
- 105470432: HLA class II histocompatibility antigen, DQ alpha 1 chain precursor [K06752]
- 105470433: HLA class II histocompatibility antigen, DQ beta 1 chain precursor [K06752]
- 105474413: HLA class II histocompatibility antigen, DRB1-11 beta chain [K06752]
- 105474415: HLA class II histocompatibility antigen, DQ alpha 1 chain [K06752]
- 105474416: HLA class II histocompatibility antigen, DQ beta 1 chain [K06752]
- 105474417: HLA class II histocompatibility antigen, DO beta chain [K06752]
- 105474426: HLA class II histocompatibility antigen, DM beta chain isoform X1 [K06752]
- 105474428: HLA class II histocompatibility antigen, DM alpha chain isoform X1 [K06752]
- 105474430: HLA class II histocompatibility antigen, DO alpha chain isoform X1 [K06752]
- 105474433: HLA class II histocompatibility antigen, DP beta 1 chain [K06752]
- 105474435: HLA class II histocompatibility antigen, DP alpha 1 chain precursor [K06752]
- 105474436: HLA class II histocompatibility antigen, DP beta 1 chain-like isoform X1 [K06752]
- 105474570: HLA class II histocompatibility antigen, DRB1-1 beta chain-like [K06752]
- IKBKB (105476527): inhibitor of nuclear factor kappa-B kinase subunit beta isoform X1 [K07209; EC 2.7.11.10]
- 105471007: LOW QUALITY PROTEIN: NF-kappa-B essential modulator-like [K07210]
- CIITA (105467776): MHC class II transactivator [K08060; EC 2.7.11.1]
- CYCS (105475711): cytochrome c [K08738]
- 105477037: cytochrome c [K08738]
- 105477715: cytochrome c [K08738]
- 105485043: cytochrome c [K08738]
- 105486922: cytochrome c [K08738]
- 105487609: cytochrome c [K08738]
- 105491771: cytochrome c [K08738]
- 105495023: cytochrome c [K08738]
- 105495842: cytochrome c [K08738]
- 105497820: cytochrome c [K08738]
- 112428088: cytochrome c [K08738]
- PPIF (105465954): peptidyl-prolyl cis-trans isomerase F, mitochondrial isoform X2 [K09565; EC 5.2.1.8]
- TLR2 (105463507): toll-like receptor 2 [K10159]
- TLR4 (105487117): toll-like receptor 4 precursor [K10160]
- JAK1 (105498461): tyrosine-protein kinase JAK1 isoform X1 [K11217; EC 2.7.10.2]
- TYK2 (105475871): non-receptor tyrosine-protein kinase TYK2 isoform X1 [K11219; EC 2.7.10.2]
- STAT1 (105468204): signal transducer and activator of transcription 1-alpha/beta [K11220]
- LDLR (105486920): low-density lipoprotein receptor [K12473]
- NOS2 (105476942): LOW QUALITY PROTEIN: nitric oxide synthase, inducible [K13241; EC 1.14.13.39]
- TGFB1 (105495300): transforming growth factor beta-1 [K13375]
- TGFB2 (105493507): transforming growth factor beta-2 isoform X1 [K13376]
- TGFB3 (105495762): transforming growth factor beta-3 [K13377]
- IRGM (105466858): immunity-related GTPase family M protein [K14139; EC 3.6.5.-]
- BIRC2 (105493720): baculoviral IAP repeat-containing protein 2 isoform X1 [K16060]
- BIRC3 (105493721): baculoviral IAP repeat-containing protein 3 [K16060]
- BIRC7 (105470503): baculoviral IAP repeat-containing protein 7 isoform X1 [K16061]
- PIK3CG (105475319): phosphatidylinositol 4,5-bisphosphate 3-kinase catalytic subunit gamma isoform [K21289; EC 2.7.1.153]
- PIK3R6 (105474167): phosphoinositide 3-kinase regulatory subunit 6 isoform X1 [K21290]
- PIK3R5 (105474202): phosphoinositide 3-kinase regulatory subunit 5 isoform X1 [K21290]
